5-deoxystrigol biosynthesis

Organism: Arabidopsis thaliana Ler
Source: LerCyc enzyme list, placed on PMN pathways by enzyme name (computationally predicted pathway/genome database)

Identifier: PWY-7101
Pathway class: Plant Hormone Biosynthesis
Linked pathways: β-carotene -> β-carotene biosynthesis
Evidence in the reference record: computational

Summary (from the reference record of this pathway):
General Background Strigolactones are plant hormones that stimulate the branching and growth of symbiotic arbuscular mycorrhizal fungi, but inhibit plant shoot branching. They promote the probability of establishment of a symbiotic association between the plant and the fungi. The first strigolactone ((+)-strigol) was described from Gossypium hirsutum (cotton) infected by the root parasitic weeds Striga (witchweed) (hence the name). It has been shown that the seeds of the parasites germinated only if they were exposed to stimulant molecules present in the root exudate of the host. Although the nature of strigol was not understood at the time, it was observed that it was active at hormonal levels [PMID 17780042]. Discovery of additional strigolactones from other plants followed, such as sorgolactone from Sorghum bicolor, alectrol from Vigna unguiculata and (+)-orobanchol from Trifolium pratense (red clover). The real purpose of strigolactones, which was understood 40 years after the discovery of strigol, is to promote the formation of symbiotic associations known as arbuscular mycorrhiza, which consist of close interaction between the plants roots and Glomeromycota fungi [PMID 15944706, 16574693]. Arbuscular mycorrhiza, which are found in more than 80% of higher plant species, are one of the most ancient symbioses of land plants. The fungi acquire and deliver nutrients to the plants, which in return provide the fungi with carbohydrates produced by photosynthesis [PMID 15944687]. The lactones induce extensive hyphal branching in germinating spores of the fungi, which increases the chance of contact with the root and subsequently infecting it. The branching phenomenon has been known for more than 30 years before the identity of the chemical signal that promotes it has been traced to strigolactone. Since strigolactones are very labile and active at concentrations as low as picomolar, they are active only in close proximity to potential host roots, ensuring successful interaction between the fungi and the roots. About This Pathway Although the involvement of several dioxygenases in the pathway has been found earlier, full understanding of the earlier steps of the pathway leading to strigolactones biosynthesis was obtained only in 2012 [PMID 22422982]. The first committed step is catalyzed by a β-carotene isomerase, which converts the all-trans version of β-carotene to 9-cis-β-carotene. A dioxygenase, encoded by the CCD7 gene, cleaves this molecule between the 10' and 9' positions, producing 9-cis-10'-apo-β-carotenal (and releasing β-ionone). The key enzyme of the pathway, encoded by the CCD8 gene, catalyzes a complex reaction that involves the incorporation of two oxygen molecules and complete rearrangement, resulting in carlactone, a precursor of strigolactones that already contains some of the important structural features [PMID 22422982]. While the later steps of the pathway are not known yet, it has been proposed that only two additional steps may be necessary to obtain the synthesis of (+)-5-deoxystrigol [PMID 22422982].

Steps:
1. β-carotene <=> 9-cis-β-carotene (EC 5.2.1.14; RXN-13641)
   enzyme: beta-carotene isomerase, encoded by GENE-AXX17_AT1G02270, GENE-AXX17_AT4G02520, GENE-AXX17_AT1G58280
2. 9-cis-β-carotene + dioxygen => 9-cis-10'-apo-β-carotenal + β-ionone (EC 1.13.11.68; RXN-13642)
   enzyme: 9-cis-beta-carotene 9',10'-cleavage dioxygenase, encoded by GENE-AXX17_AT2G42570
3. 9-cis-10'-apo-β-carotenal + 2 dioxygen => carlactone + (2E,4E,6E)-7-hydroxy-4-methylhepta-2,4,6-trienal (EC 1.13.11.69; RXN-13643)
   no enzyme is linked to this step in the database
4. carlactone + dioxygen + an oxidized electron carrier => carlactone carboxylate + a reduced two electron carrier + H+ (RXN-13644)
   no enzyme is linked to this step in the database
5. carlactone carboxylate + an oxidized electron carrier + H+ => (+)-5-deoxystrigol + a reduced two electron carrier (RXN-13645)
   no enzyme is linked to this step in the database

Genes (4): GENE-AXX17_AT1G02270, GENE-AXX17_AT4G02520, GENE-AXX17_AT1G58280, GENE-AXX17_AT2G42570
